Organism: Plasmodium reichenowi. Proteins placed by automatic annotation (unreviewed entries).

Member: ribonucleoside-diphosphate reductase (EC 1.17.4.1). Genes: PRCDC_1436500 (A0A060RZY0)
  a 2'-deoxyribonucleoside 5'-diphosphate + [thioredoxin]-disulfide + H2O = a ribonucleoside 5'-diphosphate + [thioredoxin]-dithiol [RHEA:23252]

Pathway: DNA replication (genetic information processing) in Plasmodium reichenowi.
